Organism: Lotus japonicus
Source: MapMan bin assignment (PLAZA 5.0)

Genes assigned to this bin (1):
- Lj6g0003521

MapMan bin: Protein homeostasis > ubiquitin-proteasome system > ubiquitin-fold protein conjugation > Cullin-based ubiquitylation complexes > CUL4-DDB1 E3 ubiquitin ligase complexes > scaffold component CUL4
Identifier: 19.2.2.8.3.1
Parent bin: Protein homeostasis > ubiquitin-proteasome system > ubiquitin-fold protein conjugation > Cullin-based ubiquitylation complexes > CUL4-DDB1 E3 ubiquitin ligase complexes
